MapMan bin: RNA processing > messenger ribonucleoparticle (mRNP) export > TREX/THO mRNP trafficking complex > THO subcomplex > component THOC2/Tho2
Species: Cardamine hirsuta
Database: MapMan bin assignment (PLAZA 5.0)
Identifier: 16.10.1.1.2
Parent bin: RNA processing > messenger ribonucleoparticle (mRNP) export > TREX/THO mRNP trafficking complex > THO subcomplex

Genes assigned to this bin (1):
- CARHR026420
